Pathway: Inositol phosphate metabolism - Acinetobacter lactucae
KEGG pathway alc00562
Organism: Acinetobacter lactucae (Prokaryotes > Bacteria > other Gammaproteobacteria > Acinetobacter)
The steps and any description are KEGG's general ones. This genome's genes are matched to them by orthology.
Class: Metabolism > Carbohydrate metabolism

Reactions:
  1D-myo-Inositol 3-phosphate => myo-Inositol. 1D-myo-Inositol 3-phosphate + H2O <=> myo-Inositol + Orthophosphate (R01187, EC 3.1.3.25). Catalysed by myo-inositol-1(or 4)-monophosphatase: OTEC02_01975.
  1-Phosphatidyl-D-myo-inositol => Inositol 1-phosphate. 1-Phosphatidyl-D-myo-inositol + H2O <=> Inositol 1-phosphate + 1,2-Diacyl-sn-glycerol (R03332, EC 3.1.4.3). Catalysed by phospholipase C: OTEC02_07205, OTEC02_18560.
  Inositol 1-phosphate => myo-Inositol. Inositol 1-phosphate + H2O <=> myo-Inositol + Orthophosphate (R01185, EC 3.1.3.25). Catalysed by myo-inositol-1(or 4)-monophosphatase: OTEC02_01975.
  3-Oxopropanoate => Acetyl-CoA. 3-Oxopropanoate + CoA + NAD+ <=> Acetyl-CoA + CO2 + NADH + H+ (R00705, EC 1.2.1.18, 1.2.1.27). Catalysed by malonate-semialdehyde dehydrogenase (acetylating) / methylmalonate-semialdehyde dehydrogenase: OTEC02_09075, OTEC02_18200.
  3-Oxopropanoate => Acetyl-CoA. 3-Oxopropanoate + CoA + NADP+ <=> Acetyl-CoA + CO2 + NADPH + H+ (R00706, EC 1.2.1.18). Catalysed by malonate-semialdehyde dehydrogenase (acetylating) / methylmalonate-semialdehyde dehydrogenase: OTEC02_09075, OTEC02_18200.
  Glycerone phosphate => D-Glyceraldehyde 3-phosphate. D-Glyceraldehyde 3-phosphate <=> Glycerone phosphate (R01015, EC 5.3.1.1). Catalysed by triosephosphate isomerase (TIM): OTEC02_17110.
  myo-Inositol 4-phosphate => myo-Inositol. myo-Inositol 4-phosphate + H2O <=> myo-Inositol + Orthophosphate (R01186, EC 3.1.3.25). Catalysed by myo-inositol-1(or 4)-monophosphatase: OTEC02_01975.
